EMBL GEMs Psychroflexus gondwanensis ACAM 44: Alternate Carbon Metabolism
Organism: Psychroflexus gondwanensis ACAM 44
77 reactions and 37 genes.
The model file names no subsystems; reactions are grouped by the subsystem or pathway that their identifiers have in BiGG, VMH, KEGG or MetaCyc, so a group may be only a fragment of its pathway.

1. 5-dehydro-D-gluconate reductase (5DGLCNR), EC 1.1.1.69
   5-Dehydro-D-gluconate + H+ + NADPH ⇌ D-Gluconate + NADP+  (cytosol)
   Genes: WP_003441756.1

2. Arabinose-5-phosphate isomerase (A5PISO), EC 5.3.1.13
   D-Ribulose 5-phosphate ⇌ D-Arabinose 5-phosphate  (cytosol)
   Genes: WP_003440938.1

3. N-acetylmuramate 6-phosphate hydrolase (ACM6PH), EC 4.2.1.126
   N-acetylmuramate 6-phosphate + H2O → N-Acetyl-D-glucosamine 6-phosphate + D-Lactate  (cytosol)
   Genes: WP_003436381.1

4. N-acetylglucosamine-6-phosphate deacetylase (AGDC), EC 3.5.1.25
   N-Acetyl-D-glucosamine 6-phosphate + H2O → Acetate + D-Glucosamine 6-phosphate  (cytosol)

5. N-acetylmannosamine 6-phosphate epimerase (AMANAPEr), EC 5.1.3.9
   N-Acetyl-D-mannosamine 6-phosphate ⇌ N-Acetyl-D-glucosamine 6-phosphate  (cytosol)

6. Adenosine hydrolase (ADNUC), EC 3.2.2.8
   Adenosine + H2O → Adenine + D-Ribose  (cytosol)
   Genes: WP_003439145.1

7. Ribokinase (RBK), EC 2.7.1.15
   ATP + D-Ribose → ADP + H+ + Alpha-D-Ribose 5-phosphate  (cytosol)

8. Ribose 5-phosphate phosphatase (R5PP)
   H2O + Alpha-D-Ribose 5-phosphate → Phosphate + D-Ribose  (cytosol)
   Genes: WP_003444629.1

9. Aldehyde dehydrogenase (phenylacetaldehyde, NAD) (ALDD19xr), EC 1.2.1.5
   H2O + NAD+ + Phenylacetaldehyde ⇌ 2 H+ + NADH + Phenylacetic acid  (cytosol)

10. Phenylacetate-CoA ligase (PACCOAL), EC 6.2.1.30
   ATP + CoA + Phenylacetic acid → AMP + Phenylacetyl-CoA + Diphosphate  (cytosol)
   Genes: WP_040555634.1

11. Ring 1,2-phenylacetyl-CoA epoxidase (NADPH) (PACCOAE)
   H+ + NADPH + O2 + Phenylacetyl-CoA → H2O + NADP+ + Ring 1,2-epoxyphenylacetyl-CoA  (cytosol)

12. Ring 1,2-epoxyphenylacetyl-CoA isomerase (oxepin-CoA forming) (REPHACCOAI)
   Ring 1,2-epoxyphenylacetyl-CoA ⇌ 2-oxepin-2(3H)-ylideneacetyl-CoA  (cytosol)
   Genes: WP_003437690.1

13. Oxepin-CoA hydrolase/ 3-oxo-5,6-dehydrosuberyl-CoA semialdehyde dehydrogenase (NADP+) (OXCOAHDH)
   2-oxepin-2(3H)-ylideneacetyl-CoA + 2 H2O + NADP+ → 3-oxo-5,6-dehydrosuberyl-CoA + 2 H+ + NADPH  (cytosol)
   Genes: WP_003437679.1

14. 3-oxo-5,6-dehydrosuberyl-CoA thiolase (OXDHCOAT), EC 2.3.1.223
   3-oxo-5,6-dehydrosuberyl-CoA + CoA → 2,3-dehydroadipyl-CoA + Acetyl-CoA  (cytosol)
   Genes: WP_003437681.1 and WP_003437690.1

15. 2,3-dehydroadipyl-CoA hydratase (DHACOAH), EC 4.2.1.17
   2,3-dehydroadipyl-CoA + H2O ⇌ (3S)-3-Hydroxyadipyl-CoA  (cytosol)

16. 3-hydroxyadipyl-CoA dehydrogenase (NAD+) (HADPCOADH3), EC 1.1.1.35
   (3S)-3-Hydroxyadipyl-CoA + NAD+ ⇌ H+ + NADH + 3-Oxoadipyl-CoA  (cytosol)

17. Aldehyde dehydrogenase (propanal, NADP) (ALDD3y)
   H2O + NADP+ + Propanal → 2 H+ + NADPH + Propionate (n-C3:0)  (cytosol)
   Genes: WP_003435417.1

18. Acetate-CoA ligase (ADP-forming) (ACCOAL), EC 6.2.1.13
   ATP + CoA + Propionate (n-C3:0) → ADP + Phosphate + Propanoyl-CoA  (cytosol)
   Genes: WP_003442207.1

19. Pyruvate synthase (POR3b)
   2-Oxobutanoate + CoA + Ferredoxin (oxidized form 4:2) ⇌ CO2 + H+ + Propanoyl-CoA + Ferredoxin (reduced form 4:2)  (cytosol)

20. 4-methyl-2-oxopentaoate dehydrogenase (ferredoxin) (VOR1b)
   4-Methyl-2-oxopentanoate + CoA + Ferredoxin (oxidized form 4:2) ⇌ CO2 + H+ + Isovaleryl-CoA + Ferredoxin (reduced form 4:2)  (cytosol)

21. 3-methyl-2-oxopentanoate dehydrogenase (ferredoxin) (VOR3b)
   (S)-3-Methyl-2-oxopentanoate + CoA + Ferredoxin (oxidized form 4:2) ⇌ CO2 + H+ + 2-Methylbutanoyl-CoA + Ferredoxin (reduced form 4:2)  (cytosol)

22. 3-oxoacid CoA-transferase (Succinyl-CoA: 3-methylbutanoate) (OCOAT2r)
   Succinyl-CoA + 3-Methylbutanoic acid ⇌ Succinate + Isovaleryl-CoA  (cytosol)

23. N-acetyl-D-mannosamine kinase (AMANK), EC 2.7.1.60
   N-Acetyl-D-mannosamine + ATP → N-Acetyl-D-mannosamine 6-phosphate + ADP + H+  (cytosol)

24. L-fucose isomerase (ARABDI), EC 5.3.1.3
   D Arabinose ⇌ D-Ribulose  (cytosol)
   Genes: WP_003440659.1

25. Cytidine hydrolase (CYTDH), EC 3.2.2.8
   Cytidine + H2O → Cytosine + D-Ribose  (cytosol)
   Genes: WP_003439145.1

26. Galactitol-1-phosphate dehydrogenase (GLTPD), EC 1.1.1.251, 1.1.1.
   Galactitol 1-phosphate + NAD+ ⇌ H+ + NADH + D-Tagatose 6-phosphate  (cytosol)

27. Phosphofructokinase (PFK_2), EC 2.7.1.56
   ATP + D-Tagatose 6-phosphate → ADP + H+ + D-Tagatose 1,6-biphosphate  (cytosol)
   Genes: WP_003435667.1 or WP_003438679.1

28. Tagatose-bisphosphate aldolase (TGBPA), EC 4.1.2.40
   D-Tagatose 1,6-biphosphate ⇌ Dihydroxyacetone phosphate + Glyceraldehyde 3-phosphate  (cytosol)

29. Glycerol-3-phosphate dehydrogenase (NADP) (G3PD2), EC 1.1.1.94
   Glycerol 3-phosphate + NADP+ ⇌ Dihydroxyacetone phosphate + H+ + NADPH  (cytosol)
   Genes: WP_003434508.1

30. Glycolate oxidase (GLYCTO4)
   2-Demethylmenaquinone 8 + Glycolate → 2-Demethylmenaquinol 8 + Glyoxylate  (cytosol)

31. Hydroxypyruvate isomerase (HPYRI), EC 5.3.1.22
   Hydroxypyruvate ⇌ 2-Hydroxy-3-oxopropanoate  (cytosol)

32. Tartronate semialdehyde reductase (TRSARr), EC 1.1.1.60
   2-Hydroxy-3-oxopropanoate + H+ + NADH ⇌ (R)-Glycerate + NAD+  (cytosol)

33. Hydroxypyruvate reductase (NADH) (HPYRRx), EC 1.1.1.81
   H+ + Hydroxypyruvate + NADH → (R)-Glycerate + NAD+  (cytosol)
   Genes: WP_003438771.1 or WP_003441973.1

34. Ketoinositol reductase (INOSR)
   Myo-Inositol + NADP+ ⇌ H+ + NADPH + 2-Inosose  (cytosol)
   Genes: WP_003439603.1

35. B-galactosidase (LACZ), EC 3.2.1.23
   H2O + Lactose → D-Galactose + D-Glucose  (cytosol)
   Genes: WP_003441534.1

36. Galactokinase (GALKr), EC 2.7.1.6
   ATP + D-Galactose ⇌ ADP + Alpha-D-Galactose 1-phosphate + H+  (cytosol)

37. UDPglucose--hexose-1-phosphate uridylyltransferase (UGLT), EC 2.7.7.12
   Alpha-D-Galactose 1-phosphate + UDPglucose ⇌ D-Glucose 1-phosphate + UDPgalactose  (cytosol)

38. Phosphoglucomutase (PGMT), EC 5.4.2.5
   D-Glucose 1-phosphate ⇌ D-Glucose 6-phosphate  (cytosol)
   Genes: WP_003437471.1

39. Alpha,alpha-trehalose-phosphate synthase (UDP-forming) (TRE6PS), EC 2.4.1.15
   D-Glucose 6-phosphate + UDPglucose → H+ + Alpha,alpha'-Trehalose 6-phosphate + UDP  (cytosol)

40. Trehalose-6-phosphate hydrolase (TRE6PH), EC 3.2.1.93
   H2O + Alpha,alpha'-Trehalose 6-phosphate → D-Glucose 6-phosphate + D-Glucose  (cytosol)
   Genes: WP_003435665.1

41. Xylose isomerase (XYLI2), EC 5.3.1.5
   D-Glucose ⇌ D-Fructose  (cytosol)

42. Hexokinase (D-fructose:ATP) (HEX7), EC 2.7.1.4
   ATP + D-Fructose → ADP + D-Fructose 6-phosphate + H+  (cytosol)
   Genes: WP_003439205.1

43. D-fructose 6-phosphate phosphatase (F6PP)
   D-Fructose 6-phosphate + H2O → D-Fructose + Phosphate  (cytosol)
   Genes: WP_003444629.1

44. Mannose-6-phosphate isomerase (MAN6PI), EC 5.3.1.8
   D-Mannose 6-phosphate ⇌ D-Fructose 6-phosphate  (cytosol)
   Genes: WP_003436485.1

45. UDPglucose 4-epimerase (UDPG4E), EC 5.1.3.2
   UDPglucose ⇌ UDPgalactose  (cytosol)
   Genes: WP_003442813.1 or WP_003443525.1

46. B-galactosidase (LACZpp), EC 3.2.1.23
   H2O + Lactose → D-Galactose + D-Glucose  (periplasm)
   Genes: WP_003441534.1

47. Lactaldehyde dehydrogenase (LCADi), EC 1.2.1.22
   H2O + L-Lactaldehyde + NAD+ → 2 H+ + L-Lactate + NADH  (cytosol)
   Genes: WP_003435417.1

48. Lacaldehyde reductase (S-propane-1,2-diol forming) (LCARS), EC 1.1.1.77
   H+ + L-Lactaldehyde + NADH ⇌ (S)-Propane-1,2-diol + NAD+  (cytosol)
   Genes: WP_003438209.1

49. 2-methylcitrate dehydratase (MCITD), EC 4.2.1.79
   2-Methylcitrate → Cis-2-Methylaconitate + H2O  (cytosol)

50. 2-methylisocitrate dehydratase (MICITDr), EC 4.2.1.99
   Cis-2-Methylaconitate + H2O ⇌ Methylisocitrate  (cytosol)
   Genes: WP_003438702.1

51. Maltodextrin glucosidase (maltoheptaose) (MLTG5), EC 3.2.1.20
   H2O + Maltoheptaose → D-Glucose + Maltohexaose  (cytosol)
   Genes: WP_003435665.1

52. Maltodextrin glucosidase (maltohexaose) (MLTG4), EC 3.2.1.20
   H2O + Maltohexaose → D-Glucose + Maltopentaose  (cytosol)
   Genes: WP_003435665.1

53. Maltodextrin glucosidase (maltopentaose) (MLTG3), EC 3.2.1.74
   H2O + Maltopentaose → D-Glucose + Maltotetraose  (cytosol)
   Genes: WP_003435665.1

54. Maltodextrin glucosidase (maltotetraose) (MLTG2)
   H2O + Maltotetraose → D-Glucose + Maltotriose  (cytosol)
   Genes: WP_003435665.1

55. Maltodextrin glucosidase (maltotriose) (MLTG1), EC 3.2.1.20
   H2O + Maltotriose → D-Glucose + Maltose  (cytosol)
   Genes: WP_003435665.1

56. Maltose trehalose isomerase (MTI), EC 5.4.99.16
   Trehalose ⇌ Maltose  (cytosol)
   Genes: WP_003435658.1

57. Maltooligosyltrehalose synthase (maltotetraose) (MOTS1)
   Maltotetraose → Maltosyltrehalose  (cytosol)

58. Maltooligosyltrehalose trehalohydrolase (maltosyltrehalose) (MOTH1)
   H2O + Maltosyltrehalose → Maltose + Trehalose  (cytosol)
   Genes: WP_003435633.1

59. Maltooligosyltrehalose synthase (maltohexaose) (MOTS3)
   Maltohexaose → Maltotetraosyltrehalose  (cytosol)

60. Maltooligosyltrehalose trehalohydrolase (maltotetraosyltrehalose) (MOTH3)
   H2O + Maltotetraosyltrehalose → Maltotetraose + Trehalose  (cytosol)
   Genes: WP_003435633.1

61. Methylmalonyl-CoA mutase (MMM)
   Succinyl-CoA → (S)-Methylmalonyl-CoA  (cytosol)
   Genes: WP_003438940.1

62. Methylmalonyl-CoA decarboxylase (MMCD), EC 4.1.1.9
   H+ + (S)-Methylmalonyl-CoA → CO2 + Propanoyl-CoA  (cytosol)

63. Methylmalonyl-CoA epimerase (MME), EC 5.1.99.1
   (R)-Methylmalonyl-CoA ⇌ (S)-Methylmalonyl-CoA  (cytosol)
   Genes: WP_003439727.1

64. Methylmalonyl-CoA mutase (MMM2), EC 5.4.99.2
   Succinyl-CoA → (R)-Methylmalonyl-CoA  (cytosol)
   Genes: WP_003438940.1

65. Phosphomannomutase (PMANM), EC 5.4.2.8
   D-Mannose 1-phosphate ⇌ D-Mannose 6-phosphate  (cytosol)
   Genes: WP_003435401.1 or WP_003436546.1

66. Mannose 6-phosphate phosphatase (MN6PP)
   H2O + D-Mannose 6-phosphate → D-Mannose + Phosphate  (cytosol)
   Genes: WP_003444629.1

67. Hexokinase (D-mannose:ATP) (HEX4), EC 2.7.1.7
   ATP + D-Mannose → ADP + H+ + D-Mannose 6-phosphate  (cytosol)

68. Phosphopentomutase 2 (deoxyribose) (PPM2), EC 5.4.2.7
   2-Deoxy-D-ribose 1-phosphate ⇌ 2-Deoxy-D-ribose 5-phosphate  (cytosol)

69. Deoxyribose-phosphate aldolase (DRPA), EC 4.1.2.4
   2-Deoxy-D-ribose 5-phosphate → Acetaldehyde + Glyceraldehyde 3-phosphate  (cytosol)
   Genes: WP_003438578.1

70. Aldehyde dehydrogenase (acetaldehyde, NAD) (ALDD2x), EC 1.2.1.5
   Acetaldehyde + H2O + NAD+ → Acetate + 2 H+ + NADH  (cytosol)
   Genes: WP_003434785.1 or WP_003435417.1 or WP_003437235.1 or WP_003438209.1

71. Aldehyde dehydrogenase (acetaldehyde, NADP) (ALDD2y), EC 1.2.1.5
   Acetaldehyde + H2O + NADP+ → Acetate + 2 H+ + NADPH  (cytosol)
   Genes: WP_003435417.1

72. Sucrose hydrolyzing enzyme (SUCR), EC 3.2.1.48
   H2O + Sucrose → D-Fructose + D-Glucose  (cytosol)
   Genes: WP_003435665.1

73. Uridine hydrolase (URIH), EC 3.2.2.3
   H2O + Uridine → D-Ribose + Uracil  (cytosol)
   Genes: WP_003439145.1

74. Xylose isomerase (XYLI1), EC 5.3.1.5
   D-Xylose ⇌ D-Xylulose  (cytosol)

75. Xylulokinase (XYLK), EC 2.7.1.17
   ATP + D-Xylulose → ADP + H+ + D-Xylulose 5-phosphate  (cytosol)

76. Glycerol-3-phosphatase (G3PT), EC 3.1.3.21
   Glycerol 3-phosphate + H2O → Glycerol + Phosphate  (cytosol)
   Genes: WP_003444629.1

77. Glycerol kinase (GLYK), EC 2.7.1.30
   ATP + Glycerol → ADP + Glycerol 3-phosphate + H+  (cytosol)
   Genes: WP_003434662.1

Genes: WP_003441756.1, WP_003440938.1, WP_003442207.1, WP_003436381.1, WP_003439145.1, WP_003434785.1, WP_003435417.1, WP_003437235.1, WP_003438209.1, WP_003440659.1, WP_003438578.1, WP_003444629.1, WP_003434508.1, WP_003434662.1, WP_003439205.1, WP_003438771.1, WP_003441973.1, WP_003439603.1, WP_003441534.1, WP_003436485.1, WP_003438702.1, WP_003435665.1, WP_003439727.1, WP_003438940.1, WP_003435633.1, WP_003435658.1, WP_003437679.1, WP_003437681.1, WP_003437690.1, WP_040555634.1, WP_003435667.1, WP_003438679.1, WP_003437471.1, WP_003435401.1, WP_003436546.1, WP_003442813.1, WP_003443525.1